IMP biosynthesis via de novo pathway in Streptomyces alboniger

Class: Purine metabolism. Proteins placed by automatic annotation (unreviewed entries).

Sub-pathway: IMP from 5-formamido-1-(5-phospho-D-ribosyl)imidazole-4-carboxamide
Step 1 of 1: IMP cyclohydrolase (EC 3.5.4.10); phosphoribosylaminoimidazolecarboxamide formyltransferase (EC 2.1.2.3). Genes: purH (CP975_21535, A0A5J6HMT2)
  IMP + H2O = 5-formamido-1-(5-phospho-D-ribosyl)imidazole-4-carboxamide [RHEA:18445]
  (6R)-10-formyltetrahydrofolate + 5-amino-1-(5-phospho-beta-D-ribosyl)imidazole-4-carboxamide = 5-formamido-1-(5-phospho-D-ribosyl)imidazole-4-carboxamide + (6S)-5,6,7,8-tetrahydrofolate [RHEA:22192]

Sub-pathway: N(1)-(5-phospho-D-ribosyl)glycinamide from 5-phospho-alpha-D-ribose 1-diphosphate
Step 1 of 2: amidophosphoribosyltransferase (EC 2.4.2.14). Genes: purF (CP975_16830, A0A5J6HKK3)
  5-phospho-beta-D-ribosylamine + L-glutamate + diphosphate = 5-phospho-alpha-D-ribose 1-diphosphate + L-glutamine + H2O [RHEA:14905]
Step 2 of 2: phosphoribosylamine--glycine ligase (EC 6.3.4.13). Genes: purD (CP975_16930, A0A5J6HP78)
  5-phospho-beta-D-ribosylamine + glycine + ATP = N(1)-(5-phospho-beta-D-ribosyl)glycinamide + ADP + phosphate + H(+) [RHEA:17453]

Sub-pathway: N(2)-formyl-N(1)-(5-phospho-D-ribosyl)glycinamide from N(1)-(5-phospho-D-ribosyl)glycinamide (10-formyl THF route)
Step 1 of 1: phosphoribosylglycinamide formyltransferase 1 (EC 2.1.2.2). Genes: purN (CP975_21530, A0A5J6HN71)
  N(1)-(5-phospho-beta-D-ribosyl)glycinamide + (6R)-10-formyltetrahydrofolate = N(2)-formyl-N(1)-(5-phospho-beta-D-ribosyl)glycinamide + (6S)-5,6,7,8-tetrahydrofolate + H(+) [RHEA:15053]

Sub-pathway: 5-amino-1-(5-phospho-D-ribosyl)imidazole from N(2)-formyl-N(1)-(5-phospho-D-ribosyl)glycinamide
Step 1 of 2: phosphoribosylformylglycinamidine synthase (EC 6.3.5.3). Genes: purS (CP975_16870, A0A5J6HF98), purL (CP975_16860, A0A5J6HP67)
  N(2)-formyl-N(1)-(5-phospho-beta-D-ribosyl)glycinamide + L-glutamine + ATP + H2O = 2-formamido-N(1)-(5-O-phospho-beta-D-ribosyl)acetamidine + L-glutamate + ADP + phosphate + H(+) [RHEA:17129]
Step 1 of 2: phosphoribosylformylglycinamidine synthase (EC 6.3.5.3); glutaminase (EC 3.5.1.2). Genes: purQ (CP975_16865, A0A5J6HH81)
  N(2)-formyl-N(1)-(5-phospho-beta-D-ribosyl)glycinamide + L-glutamine + ATP + H2O = 2-formamido-N(1)-(5-O-phospho-beta-D-ribosyl)acetamidine + L-glutamate + ADP + phosphate + H(+) [RHEA:17129]
  L-glutamine + H2O = L-glutamate + NH4(+) [RHEA:15889]
Step 2 of 2: phosphoribosylformylglycinamidine cyclo-ligase (EC 6.3.3.1). Genes: purM (CP975_16825, A0A5J6HKP1)
  2-formamido-N(1)-(5-O-phospho-beta-D-ribosyl)acetamidine + ATP = 5-amino-1-(5-phospho-beta-D-ribosyl)imidazole + ADP + phosphate + H(+) [RHEA:23032]

Sub-pathway: 5-amino-1-(5-phospho-D-ribosyl)imidazole-4-carboxylate from 5-amino-1-(5-phospho-D-ribosyl)imidazole (N5-CAIR route)
Step 1 of 2: 5-(carboxyamino)imidazole ribonucleotide synthase (EC 6.3.4.18). Genes: purK (CP975_13990, A0A5J6HMQ7)
  5-amino-1-(5-phospho-beta-D-ribosyl)imidazole + hydrogencarbonate + ATP = 5-carboxyamino-1-(5-phospho-D-ribosyl)imidazole + ADP + phosphate + 2 H(+) [RHEA:19317]
Step 2 of 2: 5-(carboxyamino)imidazole ribonucleotide mutase (EC 5.4.99.18). Genes: purE (CP975_13985, A0A5J6HDY8)
  5-carboxyamino-1-(5-phospho-D-ribosyl)imidazole + H(+) = 5-amino-1-(5-phospho-D-ribosyl)imidazole-4-carboxylate [RHEA:13193]

Sub-pathway: 5-amino-1-(5-phospho-D-ribosyl)imidazole-4-carboxamide from 5-amino-1-(5-phospho-D-ribosyl)imidazole-4-carboxylate
Step 1 of 2: phosphoribosylaminoimidazolesuccinocarboxamide synthase (EC 6.3.2.6). Genes: purC (CP975_16915, A0A5J6HKC8)
  5-amino-1-(5-phospho-D-ribosyl)imidazole-4-carboxylate + L-aspartate + ATP = (2S)-2-[5-amino-1-(5-phospho-beta-D-ribosyl)imidazole-4-carboxamido]succinate + ADP + phosphate + 2 H(+) [RHEA:22628]
Step 2 of 2: adenylosuccinate lyase (EC 4.3.2.2). Genes: CP975_01895 (A0A5J6HAV1)
  N(6)-(1,2-dicarboxyethyl)-AMP = fumarate + AMP [RHEA:16853]
  (2S)-2-[5-amino-1-(5-phospho-beta-D-ribosyl)imidazole-4-carboxamido]succinate = 5-amino-1-(5-phospho-beta-D-ribosyl)imidazole-4-carboxamide + fumarate [RHEA:23920]

Sub-pathway: formate from 10-formyl-5,6,7,8-tetrahydrofolate
Step 1 of 1: formyltetrahydrofolate deformylase (EC 3.5.1.10). Genes: purU (CP975_15290, A0A5J6HJN5)
  (6R)-10-formyltetrahydrofolate + H2O = (6S)-5,6,7,8-tetrahydrofolate + formate + H(+) [RHEA:19833]
